MapMan bin: Solute transport > carrier-mediated transport > IT superfamily > DASS family > dicarboxylate:malate antiporter (DIT)
Species: Setaria viridis
Database: MapMan bin assignment (PLAZA 5.0)
Identifier: 24.2.7.1.2
Parent bin: Solute transport > carrier-mediated transport > IT superfamily > DASS family

Genes assigned to this bin (4):
LOC117839377 LOC117845328 LOC117849537 LOC117860831
